A KEGG organism pathway
Organism: Galeopterus variegatus (Sunda flying lemur) (Eukaryotes > Animals > Mammals > Dermoptera)
Genes are placed on KEGG's reference pathway by orthology. The organism may not use every step.

## Genes
* DHFR (103585601): dihydrofolate reductase [K00287; EC 1.5.1.3]
* MTHFD1 (103585325): C-1-tetrahydrofolate synthase, cytoplasmic [K00288; EC 1.5.1.5, 3.5.4.9, 6.3.4.3]
* BHMT (103597321): betaine--homocysteine S-methyltransferase 1 [K00544; EC 2.1.1.5]
* BHMT2 (103597320): LOW QUALITY PROTEIN: S-methylmethionine--homocysteine S-methyltransferase BHMT2 [K00547; EC 2.1.1.10]
* MTR (103591029): methionine synthase isoform X1 [K00548; EC 2.1.1.13]
* 103581147: thymidylate synthase-like [K00560; EC 2.1.1.45]
* 103582743: thymidylate synthase-like [K00560; EC 2.1.1.45]
* SHMT1 (103585297): serine hydroxymethyltransferase, cytosolic isoform X1 [K00600; EC 2.1.2.1]
* SHMT2 (103596096): serine hydroxymethyltransferase, mitochondrial [K00600; EC 2.1.2.1]
* FPGS (103589002): folylpolyglutamate synthase, mitochondrial [K01930; EC 6.3.2.17]
* 103597467: 5-formyltetrahydrofolate cyclo-ligase-like [K01934; EC 6.3.3.2]
* 103601704: solute carrier organic anion transporter family member 1B3-like [K05043]
* ABCC1 (103601816): multidrug resistance-associated protein 1 [K05665; EC 7.6.2.3]
* 103606439: canalicular multispecific organic anion transporter 1-like [K05666]
* ABCC3 (103588977): canalicular multispecific organic anion transporter 2 [K05667]
* ABCC5 (103591695): ATP-binding cassette, subfamily C (CFTR/MRP), member 5 [K05668]
* ABCC4 (103592011): multidrug resistance-associated protein 4 [K05673]
* ABCG2 (103591737): ATP-binding cassette sub-family G member 2 [K05681]
* 103591113: solute carrier family 22 member 6-like [K08203]
* FOLR2 (103585873): LOW QUALITY PROTEIN: folate receptor beta [K13649]
* FOLR1 (103585874): folate receptor alpha [K13649]
* SLCO2B1 (103598406): solute carrier organic anion transporter family, member 2B [K14352]
* SLC19A1 (103598828): solute carrier family 19 (folate transporter), member 1 [K14609]
* SLC46A1 (103596205): MFS transporter, PCFT/HCP family, solute carrier family 46 (folate transporter), member 1 [K14613]
* MTHFR (103605195): methylenetetrahydrofolate reductase isoform X1 [K25004; EC 1.5.1.53]

This pathway is Folate transport and metabolism - Galeopterus variegatus (Sunda flying lemur).
KEGG pathway gvr04981
Class: Organismal Systems > Digestive system
